L-isoleucine biosynthesis in Novacetimonas maltaceti

Class: Amino-acid biosynthesis. Proteins placed by automatic annotation (unreviewed entries).

Sub-pathway: L-isoleucine from 2-oxobutanoate
Step 1 of 4: acetolactate synthase (EC 2.2.1.6). Genes: ilvB (KMAL_15680, A0A2S3W1T6), ilvH (KMAL_15690, A0A2S3W1Y1)
  2 pyruvate + H(+) = (2S)-2-acetolactate + CO2 [RHEA:25249]
Step 2 of 4: ketol-acid reductoisomerase (NADP(+)) (EC 1.1.1.86); ketol-acid reductoisomerase [NAD(P)(+)] (EC 1.1.1.383). Genes: ilvC (KMAL_15700, A0A2S3W1Y8)
  (2R)-2,3-dihydroxy-3-methylbutanoate + NADP(+) = (2S)-2-acetolactate + NADPH + H(+) [RHEA:22068]
  (2R,3R)-2,3-dihydroxy-3-methylpentanoate + NADP(+) = (S)-2-ethyl-2-hydroxy-3-oxobutanoate + NADPH + H(+) [RHEA:13493]
Step 3 of 4: dihydroxy-acid dehydratase (EC 4.2.1.9). Genes: ilvD (KMAL_12560, A0A2S3W2S6)
  (2R)-2,3-dihydroxy-3-methylbutanoate = 3-methyl-2-oxobutanoate + H2O [RHEA:24809]
  (2R,3R)-2,3-dihydroxy-3-methylpentanoate = (S)-3-methyl-2-oxopentanoate + H2O [RHEA:27694]
Step 4 of 4: branched-chain-amino-acid transaminase (EC 2.6.1.42). Genes: ilvE (KMAL_19970, A0A2S3W0G6)
  L-leucine + 2-oxoglutarate = 4-methyl-2-oxopentanoate + L-glutamate [RHEA:18321]
  L-isoleucine + 2-oxoglutarate = (S)-3-methyl-2-oxopentanoate + L-glutamate [RHEA:24801]
  L-valine + 2-oxoglutarate = 3-methyl-2-oxobutanoate + L-glutamate [RHEA:24813]
